L-proline biosynthesis in Acinetobacter vivianii

Class: Amino-acid biosynthesis. Proteins placed by automatic annotation (unreviewed entries).

Sub-pathway: L-glutamate 5-semialdehyde from L-glutamate
Step 1 of 2: glutamate 5-kinase (EC 2.7.2.11). Genes: proB (F892_02582, N8W7W4)
  L-glutamate + ATP = L-glutamyl 5-phosphate + ADP [RHEA:14877]
Step 2 of 2: glutamate-5-semialdehyde dehydrogenase (EC 1.2.1.41). Genes: proA (F892_03251, N9PZX0)
  L-glutamate 5-semialdehyde + phosphate + NADP(+) = L-glutamyl 5-phosphate + NADPH + H(+) [RHEA:19541]

Sub-pathway: L-proline from L-glutamate 5-semialdehyde
Step 1 of 1: pyrroline-5-carboxylate reductase (EC 1.5.1.2). Genes: proC (F892_00064, N9QCK5)
  L-proline + NAD(+) = (S)-1-pyrroline-5-carboxylate + NADH + 2 H(+) [RHEA:14105]
  L-proline + NADP(+) = (S)-1-pyrroline-5-carboxylate + NADPH + 2 H(+) [RHEA:14109]
